EMBL GEMs Paraburkholderia sprentiae WSM5005: Aromatic Acid Breakdown
Organism: Paraburkholderia sprentiae WSM5005
3 reactions and 4 genes.
The model file names no subsystems; reactions are grouped by the subsystem or pathway that their identifiers have in BiGG, VMH, KEGG or MetaCyc, so a group may be only a fragment of its pathway.

- H+ [periplasm] + 3 Hydroxyphenylacetic acid [periplasm] => H+ [cytosol] + 3 Hydroxyphenylacetic acid [cytosol]. HPA permease, encoded by WP_027195505.1 or WP_027197041.1 or WP_027199600.1.
- H+ + NADH + O2 + 3 Hydroxyphenylacetic acid => H2O + NAD+ + 3-4-Dihydroxyphenylacetate in the cytosol. HPA monooxygenase (EC 1.14.14.9), no gene assigned.
- Phenylacetic acid [extracellular space] <=> Phenylacetic acid [periplasm]. Phenylacetic acid transport via outer membrane porin, encoded by WP_027199245.1.